One subsystem of AGORA2 Anaerosalibacter massiliensis ND1, a genome-scale metabolic model of Anaerosalibacter massiliensis ND1, version 2.01: 46 reactions and 30 genes.

reaction | equation | compartment | EC | gene rule | PMID
Adenylate Kinase | AMP + ATP <-> 2 ADP | cytosol | 2.7.4.3 | BN1059_RS04590 | -
Adenylate Cyclase | ATP -> 3,5-cyclic AMP(1-) + Diphosphate | cytosol | 4.6.1.1 | BN1059_RS14450 or BN1059_RS14450 | -
ADPribose Diphosphatase | ADPribose + H2O -> AMP + 2 H+ + alpha-D-Ribose 5-phosphate | cytosol | 3.6.1.13 | BN1059_RS10780 | -
3, 5-Bisphosphate Nucleotidase | H2O + adenosine 3,5-bismonophosphate(4-) -> AMP + phosphate | cytosol | 3.1.3.7, 3.1.3.97 | - | -
ATPcytidine 5-Phosphotransferase | ATP + Cytidine -> ADP + CMP + H+ | cytosol | 2.7.1.213, 2.7.1.48 | BN1059_RS09855 or BN1059_RS12220 | -
cytidine kinase (GTP) | Cytidine + GTP -> CMP + GDP + H+ | cytosol | 2.7.1.213, 2.7.1.48 | BN1059_RS09855 or BN1059_RS12220 | -
ITPcytidine 5-phosphotransferase | Cytidine + ITP(3-) -> CMP + H+ + IDP(3-) | cytosol | 2.7.4.14 | BN1059_RS10650 | -
Cytidylate Kinase (CMP) | ATP + CMP <-> ADP + CDP | cytosol | 2.7.4.14, 2.7.4.25 | BN1059_RS10650 | -
Cytidylate Kinase (dCMP) | ATP + dCMP <-> ADP + dCDP | cytosol | 2.7.4.13, 2.7.4.14, 2.7.4.25 | BN1059_RS10650 | -
Deoxyguanylate Kinase (dGMP:ATP) | ATP + dGMP <-> ADP + dGDP | cytosol | 2.7.4.12, 2.7.4.13, 2.7.4.8 | BN1059_RS11145 | -
Deoxyuridine Kinase (ATP:Deoxyuridine) | ATP + Deoxyuridine -> ADP + dUMP + H+ | cytosol | 2.7.1.145, 2.7.1.21 | BN1059_RS05910 | -
Deoxyuridine Phosphorylase | Deoxyuridine + phosphate <-> 2-Deoxy-D-ribose 1-phosphate + uracil | cytosol | 2.4.2.1, 2.4.2.2, 2.4.2.3, 2.4.2.4 | (BN1059_RS12190 or BN1059_RS10765) or BN1059_RS10760 | -
IMP Dehydrogenase | H2O + IMP + NAD+ -> H+ + NADH + Xanthosine 5-phosphate | cytosol | 1.1.1.205 | BN1059_RS01265 | -
GMP Synthase | ATP + L-glutamine + H2O + Xanthosine 5-phosphate -> AMP + L-glutamate + GMP + 2 H+ + Diphosphate | cytosol | 6.3.5.2 | BN1059_RS01260 | -
Guanylate Kinase (GMP:ATP) | ATP + GMP <-> ADP + GDP | cytosol | 2.7.4.8 | BN1059_RS11145 | -
guanylate kinase (GMPdATP) | dATP + GMP <-> dADP + GDP | cytosol | 2.7.4.8 | BN1059_RS11145 | -
ATP:AMP Phosphotransferase Ec:2.7.4.11 | ATP + dAMP(2-) <-> ADP + dADP | cytosol | 2.7.4.11 | BN1059_RS04590 | -
5-Nucleotidase (GMP) | GMP + H2O -> Guanosine + phosphate | cytosol | 3.1.3.5 | BN1059_RS15315 or BN1059_RS15320 | -
Guanosine ribohydrolase | Guanosine + H2O -> Guanine + D-ribose | cytosol | 3.2.2.1 | BN1059_RS15270 | -
5-Nucleotidase (XMP) | H2O + Xanthosine 5-phosphate -> phosphate + xanthosine | cytosol | 3.1.3.5 | BN1059_RS15320 or BN1059_RS15315 | -
Purine-Nucleoside Phosphorylase (Xanthosine) | phosphate + xanthosine <-> alpha-D-Ribose 1-phosphate + Xanthine | cytosol | 2.4.2.-, 2.4.2.1 | BN1059_RS10765 or BN1059_RS12190 | -
Purine-Nucleoside Phosphorylase (Adenosine) | Adenosine + phosphate <-> Adenine + alpha-D-Ribose 1-phosphate | cytosol | 2.4.2.1 | BN1059_RS10765 or BN1059_RS12190 | -
adenine deaminase | Adenine + H2O + H+ -> Hypoxanthine + Ammonium | cytosol | 3.5.4.2 | BN1059_RS03305 or BN1059_RS14945 | -
hypoxanthine dehydrogenase | H2O + Hypoxanthine + NAD+ -> H+ + NADH + Xanthine | cytosol | 1.17.1.4 | (BN1059_RS12865 or BN1059_RS14970 or BN1059_RS09120) or (BN1059_RS12870 or BN1059_RS14955) or (BN1059_RS09120 or BN1059_RS12875) | -
Xanthosine hydrolase | H2O + xanthosine -> D-ribose + Xanthine | cytosol | 3.2.2.8 | BN1059_RS15270 | -
Inosine hydrolase | H2O + Inosine -> Hypoxanthine + D-ribose | cytosol | 3.2.2.8 | BN1059_RS15270 | -
Nucleoside-Diphosphate Kinase (ATP:GDP) | ATP + GDP <-> ADP + GTP | cytosol | 2.7.4.6 | - | -
Nucleoside-Diphosphate Kinase (ATP:UDP) | ATP + UDP <-> ADP + UTP | cytosol | 2.7.4.6 | - | -
CTP Synthase (NH3) | ATP + Ammonium + UTP -> ADP + CTP + 2 H+ + phosphate | cytosol | 6.3.4.2 | BN1059_RS08570 | -
dCTP deaminase | CTP + H2O + H+ -> Ammonium + UTP | cytosol | 3.5.4.13 | BN1059_RS07460 | -
UTPcytidine 5-phosphotransferase | Cytidine + UTP -> CMP + H+ + UDP | cytosol | 2.7.1.48 | BN1059_RS09855 or BN1059_RS12220 | -
ribonucleoside-triphosphate reductase (UTP) | Reduced thioredoxin + UTP -> dUTP + H2O + Oxidized thioredoxin | cytosol | 1.17.4.2 | BN1059_RS12320 | -
ribonucleoside-triphosphate reductase (CTP) | CTP + Reduced thioredoxin -> dCTP + H2O + Oxidized thioredoxin | cytosol | 1.17.4.2 | BN1059_RS12320 | -
dCTP deaminase | dCTP + H2O + H+ -> dUTP + Ammonium | cytosol | 3.5.4.13 | BN1059_RS07460 | -
5-Nucleotidase (dAMP) | dAMP(2-) + H2O -> 2-deoxyadenosine + phosphate | cytosol | 3.1.3.5, 3.1.3.89 | BN1059_RS15320 or BN1059_RS15315 | -
Deoxyadenosine Deaminase | 2-deoxyadenosine + H2O + H+ -> Deoxyinosine + Ammonium | cytosol | 3.5.4.4 | BN1059_RS12590 | -
5-Nucleotidase (AMP) | AMP + H2O -> Adenosine + phosphate | cytosol | 3.1.3.5 | BN1059_RS15320 or BN1059_RS15315 | -
5-Nucleotidase (dGMP) | dGMP + H2O -> Deoxyguanosine + phosphate | cytosol | 3.1.3.5, 3.1.3.89 | BN1059_RS15320 or BN1059_RS15315 | -
ribonucleoside-triphosphate reductase (ATP) | ATP + Reduced thioredoxin -> dATP + H2O + Oxidized thioredoxin | cytosol | 1.17.4.2 | BN1059_RS12320 | -
ribonucleoside-triphosphate reductase (GTP) | GTP + Reduced thioredoxin -> dGTP + H2O + Oxidized thioredoxin | cytosol | 1.17.4.2 | BN1059_RS12320 | -
Nucleoside triphosphate tripolyhydrolase | dGTP + H2O -> Deoxyguanosine + triphosphate(5-) | cytosol | 3.1.5.1 | BN1059_RS00815 | -
adenylate kinase (Inorganic triphosphate) | AMP + triphosphate(5-) <-> ADP + Diphosphate | cytosol | 2.7.4.3 | BN1059_RS04590 | -
Thymidine Kinase (ATP:Thymidine) | ATP + Thymidine -> ADP + dTMP + H+ | cytosol | 2.7.1.145, 2.7.1.21 | BN1059_RS05910 | -
DTMP Kinase | ATP + dTMP -> ADP + dTDP | cytosol | 2.7.4.12, 2.7.4.13, 2.7.4.9 | BN1059_RS03070 | -
Nucleoside-Diphosphate Kinase (ATP:dTDP) | ATP + dTDP <-> ADP + dTTP | cytosol | 2.7.4.6 | - | -
UMP Kinase | ATP + UMP <-> ADP + UDP | cytosol | 2.7.4.14, 2.7.4.22, 2.7.4.4 | - | -

Genes: BN1059_RS03305, BN1059_RS14945, BN1059_RS04590, BN1059_RS14450, BN1059_RS10780, BN1059_RS08570, BN1059_RS09855, BN1059_RS12220, BN1059_RS10650, BN1059_RS12590, BN1059_RS07460, BN1059_RS11145, BN1059_RS03070, BN1059_RS05910, BN1059_RS12190, BN1059_RS10765, BN1059_RS10760, BN1059_RS01260, BN1059_RS15270, BN1059_RS12865, BN1059_RS14970, BN1059_RS09120, BN1059_RS12870, BN1059_RS14955, BN1059_RS12875, BN1059_RS01265, BN1059_RS15320, BN1059_RS15315, BN1059_RS00815, BN1059_RS12320

Subsystem: Nucleotide interconversion